One subsystem of Minicystis-rosea (paromita98/RECONSTRUCTION-OF-GENOME-SCALE-METABOLIC-MODEL), a genome-scale metabolic model of Minicystis rosea: 4 reactions and 3 genes.

1. L-Glutamate:ammonia ligase (ADP-forming), EC 6.3.1.2
   NH3 + ATP + L-Glutamate → H+ + ADP + Phosphate + L-Glutamine  (cytosol)
   Genes: NZ_CP016211_1_11647632_11649035

2. L-Aspartate ammonia-lyase, EC 4.3.1.1
   L-Aspartate → NH3 + Fumarate  (cytosol)
   Genes: NZ_CP016211_1_11113105_11111723 or NZ_CP016211_1_1559121_1557742

3. glutamine synthetase, putative, EC 6.3.1.2
   NH3 + ATP + Undecaprenyl-diphospho-N-acetylmuramoyl-(N-acetylglucosamine)-L-alanyl-D-glutamyl-L-lysyl-D-alanyl-D-alanine → H+ + ADP + Phosphate + Undecaprenyl-diphospho-N-acetylmuramoyl-(N-acetylglucosamine)-L-alanyl-D-glutaminyl-L-lysyl-D-alanyl-D-alanine  (cytosol)
   Genes: NZ_CP016211_1_11647632_11649035

4. glutamine synthetase, putative, EC 6.3.1.2
   NH3 + ATP + Undecaprenyl-diphospho-N-acetylmuramoyl--N-acetylglucosamine-L-ala-D-glu-meso-2-6-diaminopimeloyl-D-ala-D-ala → H+ + ADP + Phosphate + Undecaprenyl-diphospho-N-acetylmuramoyl-(N-acetylglucosamine)-L-alanyl-D-glutaminyl-meso-2,6-diaminopimeloyl-D-alanyl-D-alanine  (cytosol)
   Genes: NZ_CP016211_1_11647632_11649035

Genes: NZ_CP016211_1_11647632_11649035, NZ_CP016211_1_11113105_11111723, NZ_CP016211_1_1559121_1557742

Subsystem: L-aspartate degradation II (aerobic)